A KEGG organism pathway
Organism: Cohnella abietis (Prokaryotes > Bacteria > Bacilli > Cohnella)
Derived from the reference map by orthology, which does not show that the pathway is active here.

Reactions
- Urea => Urea-1-carboxylate. ATP + Urea + HCO3- <=> ADP + Orthophosphate + Urea-1-carboxylate (R00774, EC 6.3.4.6). Catalysed by urea/guanidine carboxylase: KCTCHS21_21790.
- ATP + Guanidine + HCO3- <=> ADP + Orthophosphate + Carboxyguanidine (R13626, EC 6.3.4.26). Catalysed by urea/guanidine carboxylase: KCTCHS21_21790.
- Carboxyguanidine + H2O <=> Urea-1-carboxylate + Ammonia (R13628, EC 3.5.1.140). Catalysed by carboxyguanidine deiminase: KCTCHS21_21770; carboxyguanidine deiminase: KCTCHS21_21780.

The pathway described above: Atrazine degradation - Cohnella abietis
KEGG pathway cohn00791
Class: Metabolism > Xenobiotics biodegradation and metabolism
